Organism: Homo sapiens
Evidence: text mining, prediction, high-throughput screens or automatic expansion of pathway diagrams; not curated as such by hand

Text-mined or predicted regulation:
ESRRG (Estrogen-related receptor gamma) induces transcription of [this gene product] [ExTRI; PMID 12181319]
HNF4A (Hepatocyte nuclear factor 4-alpha) induces transcription of [this gene product] [ExTRI, GEREDB, PAZAR, DoRothEA confidence D; PMID 8314750]
TFAM (Transcription factor A, mitochondrial) induces transcription of [this gene product] [GEREDB; PMID 16770010]
Transcription factors without a cited paper, each regulates transcription of [this gene product]: E2F4, EGR1, ETS1, FOS, FOXA1, GATA3, STAT1, TFAP2C [PAZAR, DoRothEA confidence D]
Transcription factors without a cited paper, each represses transcription of [this gene product]: NR2F1 [TFactS, TRRD, DoRothEA confidence D]

Target: ACADM
Identifier: P11310
Protein name: Medium-chain specific acyl-CoA dehydrogenase, mitochondrial